# Tryptophan metabolism - Croceiramulus getboli
KEGG pathway cget00380
Organism: Croceiramulus getboli (Prokaryotes > Bacteria > Bacteroidota > Croceiramulus)
Genes are placed on KEGG's reference pathway by orthology. The organism may not use every step.
Only part of this genome's gene assignments is listed here.
Class: Metabolism > Amino acid metabolism

Reactions
* 2-Oxoadipate => Glutaryl-CoA. 2-Oxoadipate + CoA + NAD+ <=> Glutaryl-CoA + CO2 + NADH + H+ (R01933, EC 1.2.1.-). Catalysed by dihydrolipoyl dehydrogenase: lpdA (P8624_09840), lpdA (P8624_12505).
* Glutaryl-CoA => Crotonoyl-CoA. Glutaryl-CoA + Electron-transferring flavoprotein <=> Crotonoyl-CoA + Reduced electron-transferring flavoprotein + CO2 (R02488, EC 1.3.8.6). Catalysed by glutaryl-CoA dehydrogenase: P8624_06470.
